Organism: Physcomitrium patens
Source: MapMan bin assignment (MapMan 3, cosmoss V1.6)

Genes assigned to this bin (3):
- Pp1s378_8V6.1
- Pp1s52_247V6.1
- Pp1s1_221V6.1

MapMan bin: protein > synthesis > ribosomal protein > prokaryotic > chloroplast > 50S subunit > L31
Identifier: 29.2.1.1.1.2.31
Parent bin: protein > synthesis > ribosomal protein > prokaryotic > chloroplast > 50S subunit
